Gut microbiome atlas model msp_0751, a genome-scale metabolic model of unclassified Christensenellaceae-Catabacteriaceae (metagenomic species pangenome msp_0751): subsystems with one or two reactions
The model file names no subsystems; reactions are grouped by the subsystem or pathway that their identifiers have in BiGG, VMH, KEGG or MetaCyc, so a group may be only a fragment of its pathway.

(aminomethyl)phosphonate degradation
1. Pyrophosphate phosphohydrolase, EC 3.6.1.1
   H2O + PPi => 2 Phosphate + 2 H+  (cytosol)

Nitrogen metabolism
1. Ammonia:(acceptor) oxidoreductase, EC 1.7.1.10, 1.7.99.1
   NADH + 2 H+ + Hydroxylamine => H2O + NAD + NH3  (cytosol)

superoxide radicals degradation
1. Superoxide:superoxide oxidoreductase, EC 1.15.1.1
   2 O2- => O2 + H2O2  (cytosol)

Taurine and hypotaurine metabolism
1. ATP:acetate phosphotransferase, EC 2.7.2.1, 2.7.2.15
   ADP + Acetylphosphate => ATP + Acetate + H+  (cytosol)
2. rxn01758
   H2O + NAD + 3-Sulfinoalanine => NADH + H+ + L-Cysteate  (cytosol)

D-Alanine metabolism
1. L-Alanine racemase, EC 5.1.1.1
   L-Alanine <=> D-Alanine  (cytosol)
2. D-AlanineD-Alanine ligase (ADP-forming), EC 6.3.2.4
   ATP + 2 D-Alanine => ADP + Phosphate + H+ + Ala-Ala  (cytosol)

Sulfur metabolism
1. 3'-Phospho-5'-adenylyl sulfate 3'(2')-phosphohydrolase, EC 3.1.3.7
   H2O + 3-phosphoadenylylsulfate => Phosphate + H+ + APS  (cytosol)
2. Sulfite:oxygen oxidoreductase, EC 1.8.3.1
   H2O + O2 + Sulfite => H2O2 + Sulfate + H+  (cytosol)

Phenylalanine metabolism
1. L-Phenylalanine:2-oxoglutarate aminotransferase, EC 2.6.1.1, 2.6.1.1, 2.6.1.9, 2.6.1.5, 2.6.1.57, 2.6.1.58, 2.6.1.9
   2-Oxoglutarate + L-Phenylalanine <=> L-Glutamate + Phenylpyruvate  (cytosol)
2. (S)-3-hydroxyacyl-CoA:NAD+ oxidoreductase, EC 1.1.1.35
   NADH + H+ + 3-Oxoadipyl-CoA => NAD + (3S)-3-Hydroxyadipyl-CoA  (cytosol)

sorbitol biosynthesis II
1. D-Glucose:D-fructose oxidoreductase, EC 1.1.99.28
   D-Glucose + D-Fructose => Gluconolactone + Sorbitol  (cytosol)

beta-Alanine metabolism
1. beta-Aminopropion aldehyde:NAD+ oxidoreductase, EC 1.2.1.3
   H2O + NAD + 3-Aminopropanal => NADH + 2 H+ + beta-Alanine  (cytosol)

Carbon fixation in photosynthetic organisms
1. D-Fructose 6-phosphate:D-glyceraldehyde-3-phosphate glycolaldehyde, EC 2.2.1.1
   D-fructose-6-phosphate + Glyceraldehyde3-phosphate <=> D-Xylulose5-phosphate + D-Erythrose4-phosphate  (cytosol)

succinoglycan biosynthesis
1. UDP galactose:undecaprenyl-phosphate galactose phosphotransferase, EC 2.7.8.6
   UDP-galactose + Undecaprenylphosphate <=> UMP + alpha-D-Galactosyl-diphosphoundecaprenol  (cytosol)

D-arabinose degradation II
1. D-Arabinose ketol-isomerase, EC 5.3.1.3
   D-Arabinose <=> D-Ribulose  (cytosol)

L-idonate degradation
1. D-Gluconate:NAD+ 5-oxidoreductase, EC 1.1.1.69
   NADH + H+ + 5-Dehydrogluconate => NAD + GLCN  (cytosol)
2. D-Gluconate:NADP+ 5-oxidoreductase, EC 1.1.1.69
   NADPH + H+ + 5-Dehydrogluconate => NADP + GLCN  (cytosol)

sedoheptulose bisphosphate bypass
1. ATP:Sedoheptulose 7-phosphate 1-phosphotransferase, EC 2.7.1.11
   ATP + Sedoheptulose7-phosphate => ADP + Sedoheptulose 1,7-bisphosphate  (cytosol)

Valine, leucine and isoleucine degradation
1. Propanoyl-CoA:carbon-dioxide ligase (ADP-forming), EC 6.4.1.3
   ATP + Propionyl-CoA + H2CO3 => ADP + Phosphate + H+ + D-methylmalonyl-CoA  (cytosol)
2. (S)-Methylmalonate semialdehyde:NAD+ oxidoreductase, EC 1.2.1.3
   H2O + NAD + 3-Oxo-2-methylpropanoate => NADH + 2 H+ + Methylmalonate  (cytosol)

Benzoate degradation
1. (S)-3-Hydroxybutanoyl-CoA:NADP+ oxidoreductase, EC 1.1.1.157
   NADPH + H+ + Acetoacetyl-CoA => NADP + (S)-3-Hydroxybutyryl-CoA  (cytosol)
2. 4-Carboxymuconolactone carboxy-lyase, EC 4.1.1.44
   H+ + 4-Carboxymuconolactone <=> CO2 + 3-oxoadipate-enol-lactone  (cytosol)

L-lysine biosynthesis I
1. L-Aspartate-4-semialdehyde hydro-lyase (adding pyruvate and, EC 4.2.1.52
   Pyruvate + L-Aspartate4-semialdehyde => 2 H2O + H+ + Dihydrodipicolinate  (cytosol)

Cyanoamino acid metabolism
1. amygdalin beta-glucosidase, EC 3.2.1.117
   H2O + (R)-Amygdalin => D-Glucose + (R)-Prunasin  (cytosol)
2. (R)-Prunasin beta-D-glucohydrolase, EC 3.2.1.118
   H2O + (R)-Prunasin => D-Glucose + Mandelonitrile  (cytosol)

Arachidonic acid metabolism
1. (5Z,13E)-(15S)-9alpha,11alpha,15-trihydroxyprosta-5,13-, EC 1.1.1.184, 1.1.1.189
   NADP + PGF2a <=> NADPH + H+ + Dinoprostone  (cytosol)

Tryptophan metabolism
1. Indole-3-acetaldehyde:NAD+ oxidoreductase, EC 1.2.1.3
   H2O + NAD + Indoleacetaldehyde => NADH + 2 H+ + Indoleacetate  (cytosol)
2. 5-Hydroxyindoleacetaldehyde:NAD+ oxidoreductase, EC 1.2.1.3
   H2O + NAD + 5-Hydroxyindoleacetaldehyde => NADH + 2 H+ + 5-Hydroxyindoleacetate  (cytosol)

Ascorbate and aldarate metabolism
1. D-Glucuronolactone:NAD+ oxidoreductase, EC 1.2.1.3
   2 H2O + NAD + Glucurone => NADH + 3 H+ + D-Glucarate  (cytosol)
2. rxn07489, EC 3.1.3.-
   H2O + L-Galactose 1-phosphate => Phosphate + H+ + L-Galactose  (cytosol)

Aminobenzoate degradation
1. 4-Nitrophenyl phosphate phosphohydrolase, EC 3.1.3.1, 3.1.3.2, 3.1.3.41
   H2O + 4-Nitrophenyl phosphate => Phosphate + H+ + PNP  (cytosol)

Retinol metabolism
1. 11-cis-Retinol:NAD+ oxidoreductase, EC 1.1.1.105, 1.1.1.-
   NADH + H+ + 11-cis-Retinal => NAD + 11-cis-Retinol  (cytosol)
2. rxn11893, EC 1.1.1.-, 1.1.1.315
   NADH + H+ + 9-cis-Retinal => NAD + 9-cis-Retinol  (cytosol)

Penicillin and cephalosporin biosynthesis
1. Cephalosporin-C acetylhdrolase, EC 3.1.1.41
   H2O + Cephalosporin C => Acetate + H+ + Deacetylcephalosporin C  (cytosol)

Biotin metabolism
1. 6-Carboxyhexanoyl-CoA:L-alanine C-carboxyhexanoyltransferase, EC 2.3.1.47
   L-Alanine + H+ + Pimeloyl-CoA => CoA + CO2 + 8-Amino-7-oxononanoate  (cytosol)

Lysine degradation
1. 4-Trimethylammoniobutanal:NAD+ 1-oxidoreductase, EC 1.2.1.3, 1.2.1.47
   H2O + NAD + 4-Trimethylammoniobutanal => NADH + 2 H+ + gamma-butyrobetaine  (cytosol)
2. 5,10-Methylenetetrahydrofolate:glycine hydroxymethyltransferase, EC 2.1.2.1, 4.1.2.-
   Glycine + 4-Trimethylammoniobutanal <=> 3-Hydroxy-N6,N6,N6-trimethyl-L-lysine  (cytosol)

superpathway of seleno-compound metabolism
1. O3-Acetyl-L-serine acetate-lyase (adding hydrogen sulfide), EC 2.5.1.47
   O-Acetyl-L-serine + Selenide <=> Acetate + H+ + Selenocysteine  (cytosol)

Folate biosynthesis
1. 6-Lactoyl-5,6,7,8-tetrahydropterin:NADP+ 2'-oxidoreductase, EC 1.1.1.153, 1.1.1.220
   NADPH + H+ + 6-Pyruvoyltetrahydropterin => NADP + 6-Lactoyl-5,6,7,8-tetrahydropterin  (cytosol)

enterobacterial common antigen biosynthesis
1. dTDP-4-amino-4,6-dideoxy-D-galactose:2-oxoglutarate aminotransferase, EC 2.6.1.59, 2.6.1.33
   2-Oxoglutarate + dTDP-4-amino-4,6-dideoxy-D-galactose => L-Glutamate + dTDP-4-oxo-6-deoxy-D-glucose  (cytosol)

di-homo-gamma-linolenate metabolites biosynthesis
1. (13E)-(15S)-11alpha,15-dihydroxy-9-oxoprost-13-enoate:NADP+, EC 1.1.1.197
   NADPH + H+ + (13E)-11alpha-Hydroxy-9,15-dioxoprost-13-enoate => NADP + Alprostadil  (cytosol)

lactose degradation II
1. 3-Ketolactose galactohydrolase, EC 3.2.1.23
   H2O + 3-Ketolactose => beta-D-Glucose + 3-Keto-beta-D-galactose  (cytosol)

Selenocompound metabolism
1. Selenocystathionine L-homocysteine-lyase (deaminating), EC 4.4.1.8
   H2O + Selenocystathionine => NH3 + Pyruvate + Selenohomocysteine  (cytosol)

Phenylpropanoid biosynthesis
1. beta-D-Glucosyl-2-coumarinate glucohydrolase, EC 3.2.1.21
   H2O + beta-D-Glucosyl-2-coumarinate => D-Glucose + 2-Coumarinate  (cytosol)

Toluene degradation
1. (3S)-3-Hydroxyacyl-CoA:NAD+ oxidoreductase, EC 1.1.1.35
   NADH + H+ + Benzoylsuccinyl-CoA => NAD + (Hydroxymethylphenyl)succinyl-CoA  (cytosol)

acetyl-CoA fermentation to butanoate II
1. (S)-3-Hydroxybutanoyl-CoA:NADP+ oxidoreductase, EC 1.1.1.157
   NADPH + H+ + Acetoacetyl-CoA => NADP + 3-Hydroxybutanoyl-CoA  (cytosol)

Limonene and pinene degradation
1. Aldehyde:NAD+ oxidoreductase, EC 1.2.1.3
   H2O + NAD + Perillaldehyde => NADH + 2 H+ + Perillic acid  (cytosol)

Biosynthesis of ansamycins
1. sedoheptulose-7-phosphate:D-glyceraldehyde-3-phosphate, EC 2.2.1.1
   ribose-5-phosphate + Aminofructose 6-phosphate => Sedoheptulose7-phosphate + Iminoerythrose 4-phosphate  (cytosol)
2. rxn04447
   NADH + H+ + UDP-3-ketoglucose => NAD + UDP-glucose  (cytosol)

Biosynthesis of vancomycin group antibiotics
1. rxn04480
   H+ + Pyridoxamine phosphate + dTDP 1-ester with (6R)-5,6-dihydro-4-hydroxy-6-methyl-5-oxo-2H-pyran <=> Pyridoxal phosphate + dTDP-3-amino-2,3,6-trideoxy-D-threo-hexopyranos-4-ulose  (cytosol)

glycine betaine biosynthesis IV (from glycine)
1. S-adenosyl-L-methionine:sarcosine N-methyltransferase, EC 2.1.1.156, 2.1.1.157
   S-Adenosyl-L-methionine + Sarcosine => S-Adenosyl-homocysteine + H+ + Dimethylglycine  (cytosol)

kojibiose degradation
1. 2-alpha-D-glucosyl-D-glucose:phosphate beta-D-glucosyltransferase, EC 2.4.1.230
   Phosphate + H+ + 2-alpha-D-Glucosyl-D-glucose <=> D-Glucose + beta-D-Glucose 1-phosphate  (cytosol)

long-chain fatty acid activation
1. fatty-acid--CoA ligase (tetradecanoate), EC 6.2.1.3
   ATP + CoA + H+ + Myristic acid => PPi + AMP + Myristoyl-CoA  (cytosol)

N-Glycan biosynthesis
1. GDPmannose:dolichyl-phosphate O-beta-D-mannosyltransferase, EC 2.4.1.83
   GDP-mannose + Dolichyl phosphate <=> GDP + Dolichyl phosphate D-mannose  (cytosol)

Fatty Acid Degradation
1. Rubredoxin:NAD+ oxidoreductase, EC 1.18.1.1, 1.18.1.4
   NAD + Reduced rubredoxin <=> NADH + H+ + Oxidized rubredoxin  (cytosol)

Ether lipid metabolism
1. rxn06663, EC 1.1.1.101
   NADPH + H+ + O-Alkylglycerone phosphate => NADP + 1-Alkyl-sn-glycero-3-phosphate  (cytosol)

Glycosphingolipid biosynthesis - ganglio series
1. N-Acetyl-D-galactosaminyl-(N-acetylneuraminyl)-D-galactosyl-D-, EC 3.2.1.52
   H2O + GM2 => N-Acetyl-D-chondrosamine + GM3  (cytosol)

vancomycin resistance I
1. D-Ala-D-Ala dipeptidase, EC 3.4.13.22, 3.4.17.14
   H2O + Ala-Ala <=> 2 D-Alanine  (cytosol)

Biosynthesis of unsaturated fatty acids
1. rxn07573, EC 1.1.1.-
   NADPH + H+ + 3-Oxostearoyl-CoA => NADP + 3-Hydroxystearoyl-CoA  (cytosol)

superpathway of fatty acid biosynthesis II (plant)
1. enoyl-[acyl-carrier-protein] reductase (NADH) (n-C16:0), EC 1.3.1.9
   NADH + H+ + (2E)-Hexadecenoyl-[acp] => NAD + Palmitoyl-ACP  (cytosol)

spermine and spermidine degradation I
1. Spermidine acetyltransferase, EC 2.3.1.57
   Acetyl-CoA + Spermidine => CoA + H+ + N1-Acetylspermidine  (cytosol)

superpathway of phospholipid biosynthesis I (bacteria)
1. stearoyl-glycerol-3-phosphate O-acyltransferase, EC 2.3.1.15
   Glycerol-3-phosphate + strcoa => CoA + 1-octadecanoyl-sn-glycerol 3-phosphate  (cytosol)

Flavone and flavonol biosynthesis
1. beta-D-glucuronoside glucuronosohydrolase, EC 3.2.1.31
   H2O + Luteolin 7-O-[beta-D-glucuronosyl-(1->2)-beta-D-glucuronide]-4'-O-beta-D- glucuronide => Glucuronate + Luteolin 7-O-beta-D-diglucuronide  (cytosol)

Drug metabolism - cytochrome P450
1. Monoethylglycinexylidide amidohydrolase, EC 3.1.1.1
   H2O + Monoethylglycinexylidide <=> H+ + 2,6-DMA + N-Ethylglycine  (cytosol)

Phosphonate and phosphinate metabolism
1. acetyl-CoA:demethylphosphinothricin N-acetyltransferase, EC 2.3.1.-, 2.3.1.183
   Acetyl-CoA + Demethylphosphinothricin <=> CoA + N-Adpt  (cytosol)

ATP biosynthesis
1. ATP synthase (four protons for one ATP) (periplasm), EC 3.6.3.14, 7.1.2.2
   ADP [cytosol] + Phosphate [cytosol] + 4 H+ [extracellularC] => H2O [cytosol] + ATP [cytosol] + 3 H+ [cytosol]

L-leucine degradation I
1. 4-Methyl-2-oxopentanoate:NAD+ oxidoreductase, EC 1.2.1.25
   ADP + Phosphate + Isovaleryl-CoA => ATP + CoA + Isovaleric acid  (cytosol)